Organism: [Bacillus] selenitireducens MLS10. Proteins placed by automatic annotation (unreviewed entries).

Sub-pathway: UDP-alpha-D-glucuronate from UDP-alpha-D-glucose
Step 1 of 1: UDP-glucose 6-dehydrogenase (EC 1.1.1.22). Genes: Bsel_3032 (D6Y012), Bsel_3035 (D6Y015)
  UDP-alpha-D-glucose + 2 NAD(+) + H2O = UDP-alpha-D-glucuronate + 2 NADH + 3 H(+) [RHEA:23596]

Pathway: UDP-alpha-D-glucuronate biosynthesis (nucleotide-sugar biosynthesis) in [Bacillus] selenitireducens MLS10.
